Proline biosynthesis in Caminibacter mediatlanticus TB-2

Genome GCF_005843985.1 (Campylobacterota); 3 of 4 orthologous groups present.

- ProB, Glutamate 5-kinase (COG0263; EC 2.7.2.11): FE773_RS02440 (WP_138322978.1, 253 aa)
  L-glutamate + ATP = L-glutamyl 5-phosphate + ADP
- ProA, Gamma-glutamyl phosphate reductase (COG0014; EC 1.2.1.41): FE773_RS06880 (WP_138323594.1, 411 aa)
  L-glutamate 5-semialdehyde + phosphate + NADP(+) = L-glutamyl 5-phosphate + NADPH + H(+)
- ProC, Pyrroline-5-carboxylate reductase (COG0345; EC 1.5.1.2): FE773_RS06750 (WP_138323578.1, 247 aa)
  (1) L-proline + NAD(+) = (S)-1-pyrroline-5-carboxylate + NADH + 2 H(+). (2) L-proline + NADP(+) = (S)-1-pyrroline-5-carboxylate + NADPH + 2 H(+)
Not found in this genome: OCDMu (COG2423)
